Pathway: Pyruvate metabolism - Populus trichocarpa (black cottonwood)
KEGG pathway pop00620
Organism: Populus trichocarpa (black cottonwood) (Eukaryotes > Plants > Eudicots > Willow family)
The steps and any description are KEGG's general ones. This genome's genes are matched to them by orthology.
Class: Metabolism > Carbohydrate metabolism

C4-dicarboxylic acid cycle, NADP - malic enzyme type (module M00172, complete in this genome):
(1) Phosphoenolpyruvate => Oxaloacetate. Orthophosphate + Oxaloacetate <=> H2O + Phosphoenolpyruvate + CO2 (R00345, EC 4.1.1.31). Catalysed by phosphoenolpyruvate carboxylase: 18095497, 7458241, 7472353, 7485946, 7489379.
(2) Oxaloacetate <=> (S)-Malate. (S)-Malate + NADP+ <=> Oxaloacetate + NADPH + H+ (R00343, EC 1.1.1.82). Catalysed by malate dehydrogenase (NADP+): 7479845.
(3) (S)-Malate <=> Pyruvate + CO2. (S)-Malate + NADP+ <=> Pyruvate + CO2 + NADPH + H+ (R00216, EC 1.1.1.40). Catalysed by malate dehydrogenase (oxaloacetate-decarboxylating)(NADP+): 7461559, 7461931, 7470579, 7470734, 7476690.
(4) Pyruvate <=> Phosphoenolpyruvate. ATP + Pyruvate + Orthophosphate <=> AMP + Phosphoenolpyruvate + Diphosphate (R00206, EC 2.7.9.1). Catalysed by pyruvate, orthophosphate dikinase: 7497997.

Pyruvate oxidation, pyruvate => acetyl-CoA (module M00307, complete in this genome):
(1) Pyruvate + Thiamin diphosphate => 2-(alpha-Hydroxyethyl)thiamine diphosphate. Pyruvate + Thiamin diphosphate <=> 2-(alpha-Hydroxyethyl)thiamine diphosphate + CO2 (R00014, EC 1.2.4.1). Catalysed by pyruvate dehydrogenase E1 component subunit alpha: 7460794, 7469071, 7478801; pyruvate dehydrogenase E1 component subunit beta: 7472564, 7482443, 7482805, 7496549.
(2) 2-(alpha-Hydroxyethyl)thiamine diphosphate + Enzyme N6-(lipoyl)lysine <=> [Dihydrolipoyllysine-residue acetyltransferase] S-acetyldihydrolipoyllysine + Thiamin diphosphate (R03270, EC 1.2.4.1). Catalysed by pyruvate dehydrogenase E1 component subunit alpha: 7460794, 7469071, 7478801; pyruvate dehydrogenase E1 component subunit beta: 7472564, 7482443, 7482805, 7496549.
(3) [Dihydrolipoyllysine-residue acetyltransferase] S-acetyldihydrolipoyllysine <=> Acetyl-CoA + Enzyme N6-(dihydrolipoyl)lysine. Acetyl-CoA + Enzyme N6-(dihydrolipoyl)lysine <=> CoA + [Dihydrolipoyllysine-residue acetyltransferase] S-acetyldihydrolipoyllysine (R02569, EC 2.3.1.12). Catalysed by pyruvate dehydrogenase E2 component (dihydrolipoyllysine-residue acetyltransferase): 18094833, 18104472, 7475808, 7480810, 7488351, 7489351, 7494908.
- Alternative to steps 1-3: Pyruvate => Acetyl-CoA. Pyruvate + CoA + NAD+ <=> Acetyl-CoA + CO2 + NADH + H+ (R00209, EC 1.2.1.104). Catalysed by pyruvate dehydrogenase E1 component subunit alpha: 7460794, 7469071, 7478801; pyruvate dehydrogenase E1 component subunit beta: 7472564, 7482443, 7482805, 7496549; dihydrolipoyl dehydrogenase: 7471086, 7485860, 7485915, 7489415; pyruvate dehydrogenase E2 component (dihydrolipoyllysine-residue acetyltransferase): 18094833, 18104472, 7475808, 7480810, 7488351, 7489351, 7494908.
(4) Enzyme N6-(dihydrolipoyl)lysine <=> Enzyme N6-(lipoyl)lysine. Enzyme N6-(dihydrolipoyl)lysine + NAD+ <=> Enzyme N6-(lipoyl)lysine + NADH + H+ (R07618, EC 1.8.1.4). Catalysed by dihydrolipoyl dehydrogenase: 7471086, 7485860, 7485915, 7489415.

Further reactions:
- Oxaloacetate <=> (S)-Malate. (S)-Malate + NAD+ <=> Oxaloacetate + NADH + H+ (R00342, EC 1.1.1.37). Catalysed by malate dehydrogenase: 18102471, 7453937, 7453939, 7467536; malate dehydrogenase: 112326012, 18097666, 18107367, 18107368, 7456259, 7465546, 7469671, 7471892, 7478683, 7484617.
- Phosphoenolpyruvate => Pyruvate. ATP + Pyruvate <=> ADP + Phosphoenolpyruvate (R00200, EC 2.7.1.40). Catalysed by pyruvate kinase: 18096940, 18100084, 7461341, 7468465, 7468475, 7469653, 7469870, 7470762, 7473440, 7479838, 7483227, 7489681, 7489798, 7493188, 7496010, 7497765, 7498049.
- Acetyl phosphate => Acetate. Acetyl phosphate + H2O <=> Acetate + Orthophosphate (R00317, EC 3.6.1.7). Catalysed by acylphosphatase: 18100161, 18106228.
- Acetate <=> Acetyl adenylate. ATP + Acetate <=> Diphosphate + Acetyl adenylate (R00316, EC 6.2.1.1). Catalysed by acetyl-CoA synthetase: 7458000; acetate/butyrate---CoA ligase: 7471118.
- Acetyl adenylate <=> Acetyl-CoA. Acetyl adenylate + CoA <=> AMP + Acetyl-CoA (R00236, EC 6.2.1.1). Catalysed by acetyl-CoA synthetase: 7458000; acetate/butyrate---CoA ligase: 7471118.
- Acetyl-CoA => Acetoacetyl-CoA. 2 Acetyl-CoA <=> CoA + Acetoacetyl-CoA (R00238, EC 2.3.1.9). Catalysed by acetyl-CoA C-acetyltransferase: 7458471, 7469336.
- Acetyl-CoA => (S)-Malate. (S)-Malate + CoA <=> Acetyl-CoA + H2O + Glyoxylate (R00472, EC 2.3.3.9). Catalysed by malate synthase: 7454691.
- (S)-Malate <=> Pyruvate. (S)-Malate + NAD+ <=> Pyruvate + CO2 + NADH + H+ (R00214, EC 1.1.1.39). Catalysed by malate dehydrogenase (decarboxylating): 18105029, 7483786, 7494056, 7496944.
- Acetyl-CoA => Malonyl-CoA. ATP + Acetyl-CoA + HCO3- <=> ADP + Orthophosphate + Malonyl-CoA (R00742, EC 6.4.1.2). Catalysed by acetyl-CoA carboxylase, biotin carboxylase subunit: 18107844, 7485516; acetyl-CoA carboxylase carboxyl transferase subunit alpha: 7464921, 7466043, 7487293; acetyl-CoA carboxylase carboxyl transferase subunit beta: 127904142, accD (4929679); acetyl-CoA carboxylase biotin carboxyl carrier protein: 7455212, 7480599, 7484569; acetyl-CoA carboxylase / biotin carboxylase 1: 7468912, 7495140.
- Acetyl-CoA => alpha-Isopropylmalate. alpha-Isopropylmalate + CoA <=> Acetyl-CoA + 3-Methyl-2-oxobutanoic acid + H2O (R01213, EC 2.3.3.13). Catalysed by 2-isopropylmalate synthase: 7486329.
- (R)-Lactate => Pyruvate. (R)-Lactate + 2 Ferricytochrome c <=> Pyruvate + 2 Ferrocytochrome c + 2 H+ (R00197, EC 1.1.2.4). Catalysed by D-lactate dehydrogenase (cytochrome): 7488058.
- Oxaloacetate <=> Phosphoenolpyruvate. ATP + Oxaloacetate <=> ADP + Phosphoenolpyruvate + CO2 (R00341, EC 4.1.1.49). Catalysed by phosphoenolpyruvate carboxykinase (ATP): 7467210, 7480188.
- Phosphoenolpyruvate => Pyruvate. Nucleoside triphosphate + Pyruvate <=> NDP + Phosphoenolpyruvate (R02320, EC 2.7.1.40). Catalysed by pyruvate kinase: 18096940, 18100084, 7461341, 7468465, 7468475, 7469653, 7469870, 7470762, 7473440, 7479838, 7483227, 7489681, 7489798, 7493188, 7496010, 7497765, 7498049.
- (S)-Malate <=> Fumarate. (S)-Malate <=> Fumarate + H2O (R01082, EC 4.2.1.2). Catalysed by fumarate hydratase, class II: 7487804.
- (S)-Lactate <=> Pyruvate. (S)-Lactate + NAD+ <=> Pyruvate + NADH + H+ (R00703, EC 1.1.1.27). Catalysed by L-lactate dehydrogenase: 18093976.
- Ethanol <=> Acetaldehyde. Ethanol + NADP+ <=> Acetaldehyde + NADPH + H+ (R00746, EC 1.1.1.2). Catalysed by alcohol dehydrogenase (NADP+): 18106247, 7462627, 7471468, 7486524, 7487280, 7496647.
- Acetaldehyde <=> Acetate. Acetaldehyde + NAD+ + H2O <=> Acetate + NADH + H+ (R00710, EC 1.2.1.3). Catalysed by aldehyde dehydrogenase (NAD+): 18095692, 7453761, 7460961, 7466457, 7479170, 7480051, 7480157, 7481430, 7483487; aldehyde dehydrogenase family 7 member A1: 7475079, 7477690.
- Ethanol <=> Acetaldehyde. Ethanol + NAD+ <=> Acetaldehyde + NADH + H+ (R00754, EC 1.1.1.1). Catalysed by alcohol dehydrogenase: 18103462, 7489086, 7490826; S-(hydroxymethyl)glutathione dehydrogenase / alcohol dehydrogenase: 7461480, 7464412, 7484069, 7491072, 7496883; alcohol dehydrogenase class-P: 112328255, 112328256, 18099028, 18099029, 18100910, 18109540, 7466418, 7485070.
- (R)-S-Lactoylglutathione => (R)-Lactate. (R)-S-Lactoylglutathione + H2O <=> Glutathione + (R)-Lactate (R01736, EC 3.1.2.6). Catalysed by hydroxyacylglutathione hydrolase: 18106881, 18108355, 7491738.
- Methylglyoxal => (R)-Lactate. (R)-Lactate <=> Methylglyoxal + H2O (R09796, EC 4.2.1.130). Catalysed by D-lactate dehydratase: 18106498, 18106499, 7494513, 7494515.
- (R)-S-Lactoylglutathione <=> Methylglyoxal. (R)-S-Lactoylglutathione <=> Glutathione + Methylglyoxal (R02530, EC 4.4.1.5). Catalysed by lactoylglutathione lyase: 18098236, 18100421, 7462929, 7466825, 7488931, 7491165.

Compounds on the reference map, across all species:
Pyruvate; Acetyl-CoA; Acetate; Oxaloacetate; Succinate; Formate; Thiamin diphosphate; Phosphoenolpyruvate; Malonyl-CoA; Acetaldehyde; Fumarate; (S)-Malate; (S)-Lactate; Acetyl phosphate; (R)-Lactate; Acetoacetyl-CoA; (S)-Lactaldehyde; Ethanol; Methylglyoxal; (R)-Lactaldehyde; (R)-2-Hydroxybutane-1,2,4-tricarboxylate; (R)-2-Ethylmalate; alpha-Isopropylmalate; Acetylenedicarboxylate; (R)-S-Lactoylglutathione; 2-Hydroxyethylenedicarboxylate; 2-(alpha-Hydroxyethyl)thiamine diphosphate; Acetyl adenylate; 2-Propylmalate; Enzyme N6-(lipoyl)lysine; Enzyme N6-(dihydrolipoyl)lysine; [Dihydrolipoyllysine-residue acetyltransferase] S-acetyldihydrolipoyllysine

Modules complete in this genome:
- C4-dicarboxylic acid cycle, NADP - malic enzyme type (M00172)
- CAM (Crassulacean acid metabolism), dark (M00168)
- Pyruvate oxidation, pyruvate => acetyl-CoA (M00307)
- CAM (Crassulacean acid metabolism), light (M00169)

Related pathways:
- Glycolysis / Gluconeogenesis; Citrate cycle (TCA cycle); Fatty acid biosynthesis; Alanine, aspartate and glutamate metabolism; Glycine, serine and threonine metabolism; Valine, leucine and isoleucine biosynthesis; Lysine biosynthesis; Glyoxylate and dicarboxylate metabolism; Propanoate metabolism; Butanoate metabolism; Nicotinate and nicotinamide metabolism
